Clusters of the STRING functional association network
Organism: Pseudomonas fragi

Mostly uncharacterized, incl. Amidase activity, and Chitinase activity: ARQ73703.1, ARQ74313.1, ARQ75188.1, ARQ75189.1, ARQ75190.1, ARQ75191.1, ARQ75192.1, ARQ75193.1, ARQ75194.1, ARQ75195.1, ARQ75196.1
Mixed, incl. Amidase activity, and Adhesion of symbiont to host: ARQ75189.1, ARQ75192.1, ARQ75194.1, ARQ75195.1, ARQ75196.1
Mostly uncharacterized, incl. Actin binding, and Phage portal protein: B6D87_13650, ARQ75197.1, ARQ75198.1, ARQ75199.1, ARQ75200.1, ARQ75201.1, ARQ75202.1, ARQ75203.1, ARQ75204.1, ARQ75205.1, ARQ75206.1, ARQ75207.1, ARQ75208.1
Mixed, incl. Actin binding, and Phage portal protein: ARQ75197.1, ARQ75198.1, ARQ75200.1, ARQ75201.1, ARQ75202.1, ARQ75204.1
Peptide transport, and Nickel cation transport: ARQ72848.1, ARQ73427.1, dppD, ARQ73429.1, ARQ73430.1, ARQ73431.1, ARQ73433.1, ARQ73434.1, ARQ74521.1, ARQ74522.1, ARQ74523.1, ARQ76951.1, nikE, nikD, ARQ74575.1, ARQ74576.1, nikA, ARQ74882.1, ARQ74883.1, ARQ74884.1, ddpX, ARQ74886.1, ARQ74887.1, ARQ74888.1, ARQ74889.1, ARQ74890.1, ARQ76987.1, ARQ75169.1, ARQ75260.1, ARQ75261.1, ARQ75262.1, ARQ75263.1, ARQ75264.1, ARQ75265.1, ARQ75568.1, ARQ75569.1, ARQ75570.1, ARQ75571.1, ARQ75572.1, ARQ76292.1, ARQ76293.1, ARQ76294.1, ARQ76295.1, ARQ76296.1, ARQ76297.1
Peptide transport, and Nickel cation transport: ARQ72848.1, ARQ73427.1, dppD, ARQ73429.1, ARQ73430.1, ARQ73431.1, ARQ73433.1, ARQ73434.1, ARQ74521.1, ARQ74522.1, ARQ74523.1, ARQ76951.1, nikE, nikD, ARQ74575.1, ARQ74576.1, nikA, ARQ74886.1, ARQ74887.1, ARQ74888.1, ARQ74889.1, ARQ74890.1, ARQ75260.1, ARQ75261.1, ARQ75262.1, ARQ75263.1, ARQ75264.1, ARQ75568.1, ARQ75569.1, ARQ75570.1, ARQ75571.1, ARQ75572.1, ARQ76292.1, ARQ76293.1, ARQ76294.1, ARQ76295.1, ARQ76296.1, ARQ76297.1
Peptide transmembrane transporter activity, and Nickel cation transport: ARQ73427.1, dppD, ARQ73429.1, ARQ73430.1, ARQ73431.1, ARQ73433.1, ARQ73434.1, nikE, nikD, ARQ74575.1, ARQ74576.1, nikA, ARQ74886.1, ARQ74887.1, ARQ74888.1, ARQ74889.1, ARQ74890.1, ARQ75260.1, ARQ75261.1, ARQ75262.1, ARQ75263.1, ARQ75264.1, ARQ76292.1, ARQ76293.1, ARQ76294.1, ARQ76295.1, ARQ76296.1, ARQ76297.1
Peptide transmembrane transporter activity, and Nickel cation transport: ARQ73427.1, dppD, ARQ73429.1, ARQ73430.1, ARQ73431.1, ARQ73433.1, ARQ73434.1, nikE, nikD, ARQ74575.1, ARQ74576.1, nikA, ARQ74886.1, ARQ74887.1, ARQ74888.1, ARQ74889.1, ARQ74890.1, ARQ75260.1, ARQ75261.1, ARQ75262.1, ARQ75263.1, ARQ75264.1
Peptide transmembrane transporter activity, and Nickel cation transport: nikE, nikD, ARQ74575.1, ARQ74576.1, nikA, ARQ74886.1, ARQ74887.1, ARQ74888.1, ARQ74889.1, ARQ74890.1, ARQ75260.1, ARQ75261.1, ARQ75262.1, ARQ75263.1, ARQ75264.1
Mixed, incl. ABC-type nickel transporter activity, and Dipeptide transmembrane transport: nikE, nikD, ARQ74575.1, ARQ74576.1, nikA, ARQ74886.1, ARQ74887.1, ARQ74888.1, ARQ74889.1, ARQ74890.1
Dipeptide transmembrane transport, and ATP-binding cassette (ABC) transporter complex, substrate-binding subunit-containing: ARQ74886.1, ARQ74887.1, ARQ74888.1, ARQ74889.1, ARQ74890.1
ABC-type nickel transporter activity, and N-terminal TM domain of oligopeptide transport permease C: nikE, nikD, ARQ74575.1, ARQ74576.1, nikA
Mixed, incl. ABC transporter, and Bacterial extracellular solute-binding proteins, family 5 Middle: ARQ75260.1, ARQ75261.1, ARQ75262.1, ARQ75263.1, ARQ75264.1
Mixed, incl. Rod binding protein, and Regulation of immune response: mtgA, ARQ73037.1, dacB, ARQ74663.1, ARQ75736.1
Dipeptide transmembrane transport: ARQ73427.1, dppD, ARQ73429.1, ARQ73430.1, ARQ73431.1
Mixed, incl. Dipeptide transmembrane transport, and Alkanesulfonate monooxygenase activity: ARQ76292.1, ARQ76293.1, ARQ76294.1, ARQ76295.1, ARQ76296.1, ARQ76297.1
Peptide transport: ARQ75568.1, ARQ75569.1, ARQ75570.1, ARQ75571.1, ARQ75572.1
Mixed, incl. Alkanesulfonate transport, and Oxidoreductase activity, acting on paired donors, with incorporation or reduction of molecular oxygen: ARQ72710.1, ARQ72711.1, B6D87_00150, ssuB, ssuC, ssuD, ARQ72718.1, ARQ72719.1, tauA, tauB, ARQ72724.1, ARQ72725.1, ARQ73520.1, tauB-2, tauA-2, ARQ73534.1, B6D87_09880, ARQ74505.1, ARQ74582.1, ARQ74583.1, ARQ74584.1, ARQ74585.1, ARQ74586.1, tauA-3, ARQ74681.1, ARQ74682.1, ARQ74714.1, ARQ74715.1, ARQ74819.1, ARQ74820.1, ARQ74821.1, ARQ74822.1, ARQ74823.1, ARQ75458.1, ARQ75637.1, ARQ75638.1, ARQ75639.1, ARQ76298.1, ARQ76299.1, ARQ76300.1, ARQ76301.1, ARQ76302.1, ARQ76303.1, ARQ76304.1, ARQ76305.1, ARQ76306.1, ARQ76307.1
Mixed, incl. Alkanesulfonate transport, and Oxidoreductase activity, acting on paired donors, with incorporation or reduction of molecular oxygen: B6D87_00150, ssuB, ssuC, ssuD, ARQ72718.1, ARQ72719.1, tauA, tauB, ARQ72724.1, ARQ72725.1, ARQ73520.1, tauB-2, tauA-2, ARQ74582.1, ARQ74583.1, ARQ74584.1, ARQ74585.1, ARQ74586.1, tauA-3, ARQ75637.1, ARQ75638.1, ARQ75639.1, ARQ76298.1, ARQ76299.1, ARQ76300.1, ARQ76301.1, ARQ76302.1, ARQ76303.1, ARQ76304.1, ARQ76305.1, ARQ76306.1, ARQ76307.1
Mixed, incl. Alkanesulfonate transport, and Luciferase-like monooxygenase: B6D87_00150, ssuB, ssuC, ssuD, ARQ72718.1, ARQ72719.1, tauA, tauB, ARQ72724.1, ARQ72725.1, ARQ73520.1, tauB-2, tauA-2, tauA-3, ARQ75637.1, ARQ75638.1, ARQ75639.1, ARQ76298.1, ARQ76299.1, ARQ76300.1, ARQ76301.1, ARQ76302.1, ARQ76303.1, ARQ76304.1, ARQ76305.1, ARQ76306.1, ARQ76307.1
Mixed, incl. Alkanesulfonate transmembrane transporter activity, and Cellular response to sulfur starvation: tauA, tauB, ARQ72724.1, ARQ72725.1, ARQ73520.1, tauB-2, tauA-2, tauA-3, ARQ76298.1, ARQ76299.1, ARQ76300.1, ARQ76301.1, ARQ76302.1, ARQ76303.1, ARQ76304.1, ARQ76305.1, ARQ76306.1, ARQ76307.1
Mixed, incl. Alkanesulfonate transmembrane transporter activity, and ABC transporter, phosphonate, periplasmic substrate-binding protein: ARQ76299.1, ARQ76300.1, ARQ76301.1, ARQ76303.1, ARQ76304.1, ARQ76305.1, ARQ76306.1
Cellular response to sulfur starvation, and Substrate binding domain of ABC-type glycine betaine transport system: tauA, tauB, ARQ72724.1, ARQ72725.1, ARQ73520.1, tauB-2, tauA-2, tauA-3
Alkanesulfonate catabolic process, and Alkanesulfonate transport: ssuB, ssuC, ssuD, ARQ72718.1, ARQ72719.1
Mixed, incl. Taurine dioxygenase activity, and Binding-protein-dependent transport system inner membrane component: ARQ74582.1, ARQ74583.1, ARQ74584.1, ARQ74585.1, ARQ74586.1
Mixed, incl. Supramolecular complex, and Glutathione S-transferase, N-terminal domain: ARQ72710.1, ARQ72711.1, ARQ73534.1, B6D87_09880, ARQ74505.1, ARQ74681.1, ARQ74682.1, ARQ74819.1, ARQ74820.1, ARQ74821.1, ARQ74822.1, ARQ74823.1, ARQ75458.1
Mixed, incl. GAF domain, and Endonuclease I: ARQ74819.1, ARQ74820.1, ARQ74821.1, ARQ74822.1, ARQ74823.1
Mixed, incl. Supramolecular complex, and Acetyltransferase (GNAT) domain: ARQ73534.1, B6D87_09880, ARQ74505.1, ARQ74681.1, ARQ74682.1, ARQ75458.1
Amino acid transport, and Bacterial periplasmic substrate-binding proteins: ARQ72757.1, ARQ72833.1, ARQ72834.1, ARQ72838.1, ARQ72861.1, ARQ73028.1, ARQ73029.1, dadA-2, ARQ73623.1, ARQ73624.1, ARQ73625.1, ARQ73626.1, glnQ, ARQ74415.1, ARQ74416.1, ARQ74417.1, ARQ74418.1, ARQ74419.1, ARQ74515.1, ARQ74516.1, ARQ74517.1, ARQ74540.1, ARQ74541.1, ARQ74906.1, ARQ74907.1, ARQ74908.1, ARQ74909.1, glnQ-2, ARQ74911.1, ARQ74912.1, ARQ74913.1, ARQ75063.1, ARQ75064.1, glnQ-3, ARQ75066.1, ARQ75067.1, ARQ75068.1, ARQ75071.1, ARQ75621.1, ARQ75622.1, ARQ75623.1, ARQ75624.1, ARQ75788.1, ARQ75789.1, ARQ75790.1, ARQ75791.1, ARQ75792.1, glnQ-4, ARQ76018.1, ARQ76019.1, ARQ76020.1, ARQ76627.1, ARQ76628.1, ARQ77041.1, ARQ76695.1, ARQ76696.1, ARQ76697.1, ARQ76698.1, ARQ76699.1
Amino acid transport, and Bacterial periplasmic substrate-binding proteins: ARQ72757.1, ARQ73623.1, ARQ73624.1, ARQ73625.1, ARQ73626.1, glnQ, ARQ74415.1, ARQ74416.1, ARQ74417.1, ARQ74418.1, ARQ74419.1, ARQ74515.1, ARQ74516.1, ARQ74517.1, ARQ74540.1, ARQ74541.1, ARQ74906.1, ARQ74907.1, ARQ74908.1, ARQ74909.1, glnQ-2, ARQ74911.1, ARQ74912.1, ARQ74913.1, ARQ75063.1, ARQ75064.1, glnQ-3, ARQ75066.1, ARQ75067.1, ARQ75068.1, ARQ75621.1, ARQ75622.1, ARQ75623.1, ARQ75624.1, ARQ75788.1, ARQ75789.1, ARQ75790.1, ARQ75791.1, ARQ75792.1, glnQ-4, ARQ76018.1, ARQ76019.1, ARQ76020.1, ARQ76627.1, ARQ76628.1, ARQ77041.1, ARQ76695.1, ARQ76696.1, ARQ76697.1, ARQ76698.1, ARQ76699.1
Bacterial periplasmic substrate-binding proteins, and Binding-protein-dependent transport system inner membrane component: ARQ72757.1, ARQ73623.1, ARQ73624.1, ARQ73625.1, ARQ73626.1, glnQ, ARQ74415.1, ARQ74416.1, ARQ74417.1, ARQ74418.1, ARQ74419.1, ARQ74515.1, ARQ74516.1, ARQ74517.1, ARQ74540.1, ARQ74541.1, ARQ74906.1, ARQ74907.1, ARQ74908.1, ARQ74909.1, glnQ-2, ARQ74911.1, ARQ74912.1, ARQ74913.1, ARQ75621.1, ARQ75622.1, ARQ75623.1, ARQ75624.1, ARQ75788.1, ARQ75789.1, ARQ75790.1, ARQ75791.1, ARQ75792.1, ARQ76627.1, ARQ76628.1, ARQ77041.1, ARQ76695.1, ARQ76696.1, ARQ76697.1, ARQ76698.1, ARQ76699.1
Mixed, incl. Bacterial periplasmic substrate-binding proteins, and Amino acid ABC transporter, permease protein, 3-TM domain: ARQ72757.1, ARQ73623.1, ARQ73624.1, ARQ73625.1, ARQ73626.1, glnQ, ARQ74415.1, ARQ74416.1, ARQ74417.1, ARQ74418.1, ARQ74419.1, ARQ74515.1, ARQ74516.1, ARQ74517.1, ARQ74540.1, ARQ74541.1, ARQ75621.1, ARQ75622.1, ARQ75623.1, ARQ75624.1, ARQ75788.1, ARQ75789.1, ARQ75790.1, ARQ75791.1, ARQ75792.1, ARQ76627.1, ARQ76628.1, ARQ77041.1, ARQ76695.1, ARQ76696.1, ARQ76697.1, ARQ76698.1, ARQ76699.1
Mixed, incl. Bacterial periplasmic substrate-binding proteins, and Amino acid ABC transporter, permease protein, 3-TM domain: ARQ72757.1, ARQ73623.1, ARQ73624.1, ARQ73625.1, ARQ73626.1, ARQ74515.1, ARQ74516.1, ARQ74517.1, ARQ74540.1, ARQ74541.1, ARQ75621.1, ARQ75622.1, ARQ75623.1, ARQ75624.1, ARQ75788.1, ARQ75789.1, ARQ75790.1, ARQ75791.1, ARQ75792.1, ARQ76627.1, ARQ76628.1, ARQ77041.1, ARQ76695.1, ARQ76696.1, ARQ76697.1, ARQ76698.1, ARQ76699.1
Mixed, incl. Bacterial periplasmic substrate-binding proteins, and ABC-type amino acid transport system, ATPase component, HisP-type: ARQ72757.1, ARQ73623.1, ARQ73624.1, ARQ73625.1, ARQ73626.1, ARQ74515.1, ARQ74516.1, ARQ74517.1, ARQ74540.1, ARQ74541.1, ARQ75621.1, ARQ75622.1, ARQ75623.1, ARQ75624.1, ARQ76627.1, ARQ76628.1, ARQ77041.1, ARQ76695.1, ARQ76696.1, ARQ76697.1, ARQ76698.1, ARQ76699.1
Mixed, incl. Bacterial periplasmic substrate-binding proteins, and ABC-type amino acid transporter activity: ARQ72757.1, ARQ74515.1, ARQ74516.1, ARQ74517.1, ARQ74540.1, ARQ74541.1, ARQ75621.1, ARQ75622.1, ARQ75623.1, ARQ75624.1, ARQ76627.1, ARQ76628.1, ARQ77041.1
Mixed, incl. Bacterial periplasmic substrate-binding proteins, and ABC-type amino acid transporter activity: ARQ72757.1, ARQ74540.1, ARQ74541.1, ARQ75621.1, ARQ75622.1, ARQ75623.1, ARQ75624.1
Mixed, incl. Protein lipoylation, and Lytic transglycolase: mltB, rlpA, ARQ73260.1, lipB, lipA, ARQ73263.1
Mixed, incl. Solute-binding protein family 3/N-terminal domain of MltF, and ABC-type amino acid transport system, ATPase component, HisP-type: ARQ74515.1, ARQ74516.1, ARQ74517.1, ARQ76627.1, ARQ76628.1, ARQ77041.1
Mixed, incl. ABC-type amino acid transport system, ATPase component, HisP-type, and Solute-binding protein family 3/N-terminal domain of MltF: ARQ76695.1, ARQ76696.1, ARQ76697.1, ARQ76698.1, ARQ76699.1
Amino acid ABC transporter, permease protein, 3-TM domain, and Succinylglutamate desuccinylase / Aspartoacylase family: ARQ75788.1, ARQ75789.1, ARQ75790.1, ARQ75791.1, ARQ75792.1
